Cobalamin transport and metabolism - Sorangium cellulosum So0157-2
KEGG pathway scu04980
Organism: Sorangium cellulosum So0157-2 (Prokaryotes > Bacteria > Myxococcota > Sorangium)
The steps and any description are KEGG's general ones. This genome's genes are matched to them by orthology.
Class: Organismal Systems > Digestive system

Interactions and regulation (reference wiring, genes placed by orthology)
- SCE1572_23120 [MMAB] activates Cob(II)alamin by binding.
- Cobamide coenzyme activates SCE1572_16760 [MUT].
- Cobamide coenzyme binds SCE1572_16765 [MMAA]/SCE1572_23530 [MMAA].
- SCE1572_16765 [MMAA]/SCE1572_23530 [MMAA] binds SCE1572_16760 [MUT].

Genes
- SCE1572_23120: ATP:cob(I)alamin adenosyltransferase [K00798; EC 2.5.1.17]
- SCE1572_16765: protein kinase [K07588; EC 3.6.5.-]
- SCE1572_23530: GTPase [K07588; EC 3.6.5.-]
- SCE1572_16760: methylmalonyl-CoA mutase [K01847; EC 5.4.99.2]
- SCE1572_34940: methionine synthase [K00548; EC 2.1.1.13]
- SCE1572_25395: methionine synthase [K00548; EC 2.1.1.13]
